IL27RA
Organism: Pan troglodytes

Ligands in cell-cell communication lists:
- EBI3: listed by ConnectomeDB2025; inferred from the human pair; PMID 12121660
- IL27: listed by ConnectomeDB2025; inferred from the human pair; PMID 12121660